# Valine, leucine and isoleucine biosynthesis - Pyruvatibacter mobilis
KEGG pathway pmob00290
Organism: Pyruvatibacter mobilis (Prokaryotes > Bacteria > Alphaproteobacteria > Pyruvatibacter)
The steps and any description are KEGG's general ones. This genome's genes are matched to them by orthology.
Class: Metabolism > Amino acid metabolism

[Valine/isoleucine biosynthesis, pyruvate => valine / 2-oxobutanoate => isoleucine (module M00019, complete in this genome)]
Step 1: Pyruvate => (S)-2-Acetolactate. (S)-2-Acetolactate + CO2 <=> 2 Pyruvate (R00226, EC 2.2.1.6). Catalysed by acetolactate synthase I/II/III large subunit: HG718_03440, HG718_09375, HG718_09850; acetolactate synthase I/III small subunit: ilvN (HG718_03445).
Step 2: (S)-2-Acetolactate <=> 3-Hydroxy-3-methyl-2-oxobutanoic acid (R05071, EC 1.1.1.86). Catalysed by ketol-acid reductoisomerase: ilvC (HG718_03450).
Step 3: 3-Hydroxy-3-methyl-2-oxobutanoic acid <=> (R)-2,3-Dihydroxy-3-methylbutanoate. (R)-2,3-Dihydroxy-3-methylbutanoate + NADP+ <=> 3-Hydroxy-3-methyl-2-oxobutanoic acid + NADPH + H+ (R04440, EC 1.1.1.86). Catalysed by ketol-acid reductoisomerase: ilvC.
* Alternative to steps 2-3: (S)-2-Acetolactate => (R)-2,3-Dihydroxy-3-methylbutanoate. (R)-2,3-Dihydroxy-3-methylbutanoate + NADP+ <=> (S)-2-Acetolactate + NADPH + H+ (R04439, EC 1.1.1.86). Catalysed by ketol-acid reductoisomerase: ilvC.
Step 4: (R)-2,3-Dihydroxy-3-methylbutanoate => 3-Methyl-2-oxobutanoic acid. (R)-2,3-Dihydroxy-3-methylbutanoate <=> 3-Methyl-2-oxobutanoic acid + H2O (R04441, EC 4.2.1.9). Catalysed by dihydroxy-acid dehydratase: ilvD (HG718_06415).
Step 5: 3-Methyl-2-oxobutanoic acid => L-Valine. L-Valine + 2-Oxoglutarate <=> 3-Methyl-2-oxobutanoic acid + L-Glutamate (R01214, EC 2.6.1.42). Catalysed by branched-chain amino acid aminotransferase: HG718_00125, HG718_02795.
Step 6: New starting compound: 2-Oxobutanoate => (S)-2-Aceto-2-hydroxybutanoate. Pyruvate + 2-Oxobutanoate <=> (S)-2-Aceto-2-hydroxybutanoate + CO2 (R08648, EC 2.2.1.6). Catalysed by acetolactate synthase I/II/III large subunit: HG718_03440, HG718_09375, HG718_09850; acetolactate synthase I/III small subunit: ilvN.
Step 7: (S)-2-Aceto-2-hydroxybutanoate <=> (R)-3-Hydroxy-3-methyl-2-oxopentanoate (R05069, EC 1.1.1.86). Catalysed by ketol-acid reductoisomerase: ilvC.
Step 8: (R)-3-Hydroxy-3-methyl-2-oxopentanoate <=> (R)-2,3-Dihydroxy-3-methylpentanoate. (R)-2,3-Dihydroxy-3-methylpentanoate + NADP+ <=> (R)-3-Hydroxy-3-methyl-2-oxopentanoate + NADPH + H+ (R05068, EC 1.1.1.86). Catalysed by ketol-acid reductoisomerase: ilvC.
Step 9: (R)-2,3-Dihydroxy-3-methylpentanoate => (S)-3-Methyl-2-oxopentanoic acid. (R)-2,3-Dihydroxy-3-methylpentanoate <=> (S)-3-Methyl-2-oxopentanoic acid + H2O (R05070, EC 4.2.1.9). Catalysed by dihydroxy-acid dehydratase: ilvD.
Step 10: (S)-3-Methyl-2-oxopentanoic acid => L-Isoleucine. L-Isoleucine + 2-Oxoglutarate <=> (S)-3-Methyl-2-oxopentanoic acid + L-Glutamate (R02199, EC 2.6.1.42). Catalysed by branched-chain amino acid aminotransferase: HG718_00125, HG718_02795.

[Leucine biosynthesis, 2-oxoisovalerate => 2-oxoisocaproate (module M00432, complete in this genome)]
Step 1: 3-Methyl-2-oxobutanoic acid + Acetyl-CoA => alpha-Isopropylmalate. alpha-Isopropylmalate + CoA <=> Acetyl-CoA + 3-Methyl-2-oxobutanoic acid + H2O (R01213, EC 2.3.3.13). Catalysed by 2-isopropylmalate synthase: HG718_03505, HG718_08555.
Step 2: alpha-Isopropylmalate <=> (2R,3S)-3-Isopropylmalate. alpha-Isopropylmalate <=> 2-Isopropylmaleate + H2O (R03968, EC 4.2.1.33). Catalysed by 3-isopropylmalate/(R)-2-methylmalate dehydratase large subunit: leuC (HG718_14710); 3-isopropylmalate/(R)-2-methylmalate dehydratase small subunit: leuD (HG718_14715). Then: (2R,3S)-3-Isopropylmalate <=> 2-Isopropylmaleate + H2O (R04001, EC 4.2.1.33). Catalysed by 3-isopropylmalate/(R)-2-methylmalate dehydratase large subunit: leuC; 3-isopropylmalate/(R)-2-methylmalate dehydratase small subunit: leuD.
Step 3: (2R,3S)-3-Isopropylmalate => 4-Methyl-2-oxopentanoate. (2R,3S)-3-Isopropylmalate + NAD+ <=> (2S)-2-Isopropyl-3-oxosuccinate + NADH + H+ (R04426, EC 1.1.1.85). Catalysed by 3-isopropylmalate dehydrogenase: leuB (HG718_14730). Then: 4-Methyl-2-oxopentanoate + CO2 <=> (2S)-2-Isopropyl-3-oxosuccinate (R01652). Non-enzymatic.

[Isoleucine biosynthesis, pyruvate => 2-oxobutanoate (module M00535, partly present)]
Step 1: Pyruvate => (R)-2-Methylmalate. Reaction R07399. No gene is listed for this step.
Step 2: (R)-2-Methylmalate => 2-Methylmaleate. (R)-2-Methylmalate <=> 2-Methylmaleate + H2O (R03896, EC 4.2.1.35). Catalysed by 3-isopropylmalate/(R)-2-methylmalate dehydratase large subunit: leuC; 3-isopropylmalate/(R)-2-methylmalate dehydratase small subunit: leuD.
Step 3: 2-Methylmaleate => D-erythro-3-Methylmalate. 2-Methylmaleate + H2O <=> D-erythro-3-Methylmalate (R03898, EC 4.2.1.35). Catalysed by 3-isopropylmalate/(R)-2-methylmalate dehydratase large subunit: leuC; 3-isopropylmalate/(R)-2-methylmalate dehydratase small subunit: leuD.
Step 4: D-erythro-3-Methylmalate => 2-Oxobutanoate. 2-Oxobutanoate + CO2 + NADH + H+ <=> D-erythro-3-Methylmalate + NAD+ (R00994, EC 1.1.1.85). Catalysed by 3-isopropylmalate dehydrogenase: leuB.

[Further reactions]
* L-Threonine => 2-Oxobutanoate. L-Threonine <=> 2-Oxobutanoate + Ammonia (R00996, EC 4.3.1.19). Catalysed by threonine dehydratase: HG718_03640.
* L-Leucine <=> 4-Methyl-2-oxopentanoate. L-Leucine + 2-Oxoglutarate <=> 4-Methyl-2-oxopentanoate + L-Glutamate (R01090, EC 2.6.1.42). Catalysed by branched-chain amino acid aminotransferase: HG718_00125, HG718_02795.

[Modules complete in this genome]
* Valine/isoleucine biosynthesis, pyruvate => valine / 2-oxobutanoate => isoleucine (M00019)
* Isoleucine biosynthesis, threonine => 2-oxobutanoate => isoleucine (M00570)
* Leucine biosynthesis, 2-oxoisovalerate => 2-oxoisocaproate (M00432)
